MapMan bin: Protein biosynthesis
Species: Lotus japonicus
Database: MapMan bin assignment (MapMan store resource 543)
Identifier: 17
Child terms with annotated genes: Protein biosynthesis > ribosome biogenesis (313); Protein biosynthesis > aminoacyl-tRNA synthetase activities (58); Protein biosynthesis > translation initiation (62); Protein biosynthesis > translation elongation (27); Protein biosynthesis > translation termination (1); Protein biosynthesis > organelle machinery (209)

Protein biosynthesis > ribosome biogenesis (313):
lotjagi6g1v0162200, lotjagi1g1v0441200, lotjagi1g1v0510000, lotjagi2g1v0155300, lotjagi4g1v0144600, lotjagi4g1v0201500, lotjagi2g1v0005300, lotjagi6g1v0178700, lotjagi6g1v0350500, lotjagi1g1v0796600, lotjagi1g1v0304700, lotjagi1g1v0788500, lotjagi3g1v0178700, lotjagi2g1v0101100, lotjagi1g1v0129500, lotjagi1g1v0195800_lc, lotjagi3g1v0434000, lotjagi5g1v0082800, lotjagi3g1v0100100, lotjagi4g1v0057900, lotjagi4g1v0242800, lotjagi1g1v0794200, lotjagi5g1v0032500, lotjagi5g1v0101900, lotjagi3g1v0081900,
lotjagi3g1v0310200, lotjagi1g1v0072000, lotjagi2g1v0140900, lotjagi3g1v0447000, lotjagi2g1v0100300, lotjagi4g1v0364800, lotjagi4g1v0403300, lotjagi2g1v0436000, lotjagi1g1v0533800, lotjagi1g1v0693700, lotjagi2g1v0224200, lotjagi5g1v0078100, lotjagi6g1v0249400_lc, lotjagi1g1v0124400, lotjagi6g1v0141300, lotjagi1g1v0770000, lotjagi4g1v0430200, lotjagi5g1v0189400, lotjagi5g1v0065800, lotjagi4g1v0193700, lotjagi3g1v0409600, lotjagi3g1v0314100, lotjagi5g1v0099000, lotjagi1g1v0079600, lotjagi1g1v0586600,
lotjagi1g1v0549500, lotjagi1g1v0308500, lotjagi4g1v0424700, lotjagi3g1v0405500, lotjagi5g1v0347800, lotjagi5g1v0153700, lotjagi6g1v0174600, lotjagi3g1v0510800, lotjagi3g1v0023200, lotjagi4g1v0459400, lotjagi5g1v0119500, lotjagi1g1v0127300, lotjagi5g1v0264600, lotjagi6g1v0094900, lotjagi4g1v0127000, lotjagi3g1v0441300, lotjagi3g1v0434300, lotjagi6g1v0234100, lotjagi1g1v0592400, lotjagi2g1v0412900, lotjagi1g1v0293700, lotjagi5g1v0113300, lotjagi5g1v0176100, lotjagi1g1v0373400, lotjagi2g1v0234900,
lotjagi1g1v0724100, lotjagi1g1v0705000, lotjagi5g1v0358400, lotjagi1g1v0092700, lotjagi5g1v0328000, lotjagi3g1v0366100, lotjagi3g1v0428200, lotjagi5g1v0073200, lotjagi1g1v0763800, lotjagi1g1v0557900, lotjagi2g1v0457500, lotjagi1g1v0469600, lotjagi1g1v0681100_lc, lotjagi4g1v0021200, lotjagi1g1v0674100, lotjagi1g1v0590000, lotjagi5g1v0139300, lotjagi4g1v0392800_lc, lotjagi1g1v0032600, lotjagi1g1v0742600, lotjagi1g1v0018400, lotjagi4g1v0022900, lotjagi3g1v0004900, lotjagi4g1v0233100, lotjagi5g1v0362500,
lotjagi3g1v0345100, lotjagi3g1v0004600, lotjagi6g1v0230800, lotjagi6g1v0003300, lotjagi1g1v0055900, lotjagi3g1v0525500, lotjagi1g1v0523100, lotjagi1g1v0685500, lotjagi2g1v0368700, lotjagi6g1v0243000, lotjagi5g1v0290300, lotjagi4g1v0449200_lc, lotjagi3g1v0130900, lotjagi2g1v0409300, lotjagi3g1v0409500, lotjagi6g1v0337500, lotjagi6g1v0363400, lotjagi5g1v0270600, lotjagi2g1v0246000_lc, lotjagi1g1v0799300, lotjagi3g1v0418800, lotjagi2g1v0364200, lotjagi5g1v0248200, lotjagi4g1v0429700, lotjagi4g1v0306500,
lotjagi4g1v0462200, lotjagi2g1v0158500, lotjagi2g1v0385600, lotjagi6g1v0229900, lotjagi1g1v0474100, lotjagi4g1v0229500, lotjagi2g1v0356500, lotjagi3g1v0021100, lotjagi4g1v0203600, lotjagi1g1v0743600, lotjagi4g1v0214100, lotjagi1g1v0595400, lotjagi1g1v0707600_lc, lotjagi5g1v0045800, lotjagi5g1v0287800, lotjagi3g1v0470900, lotjagi1g1v0218000, lotjagi2g1v0122000, lotjagi1g1v0395500, lotjagi3g1v0030300, lotjagi6g1v0363100, lotjagi4g1v0130400, lotjagi1g1v0642700_lc, lotjagi1g1v0026600, lotjagi1g1v0175600,
lotjagi3g1v0194700, lotjagi4g1v0212600, lotjagi1g1v0175800, lotjagi3g1v0154500_lc, lotjagi6g1v0004800, lotjagi3g1v0280000, lotjagi5g1v0271600, lotjagi5g1v0261100, lotjagi5g1v0093000, lotjagi1g1v0187700, lotjagi1g1v0329000, lotjagi1g1v0445300, lotjagi3g1v0135700, lotjagi1g1v0185900, lotjagi1g1v0295700, lotjagi3g1v0089400, lotjagi5g1v0045600, lotjagi2g1v0429700, lotjagi2g1v0053800, lotjagi5g1v0041600, lotjagi6g1v0138200, lotjagi1g1v0678000, lotjagi4g1v0389100, lotjagi6g1v0300100, lotjagi5g1v0112400,
lotjagi2g1v0265800, lotjagi3g1v0107200, lotjagi6g1v0308300, lotjagi4g1v0029300, lotjagi5g1v0096900, lotjagi3g1v0069900_lc, lotjagi3g1v0174800, lotjagi4g1v0101700_lc, lotjagi4g1v0249100, lotjagi3g1v0492600, lotjagi6g1v0008800, lotjagi5g1v0225200, lotjagi4g1v0012600_lc, lotjagi6g1v0253100, lotjagi4g1v0337600, lotjagi1g1v0565400, lotjagi1g1v0769700, lotjagi2g1v0321700, lotjagi1g1v0074400, lotjagi1g1v0706700, lotjagi2g1v0425400, lotjagi2g1v0359600, lotjagi1g1v0289400_lc, lotjagi4g1v0456200, lotjagi6g1v0330100,
lotjagi1g1v0417000_lc, lotjagi3g1v0107900, lotjagi4g1v0383400, lotjagi3g1v0279000, lotjagi2g1v0303900, lotjagi5g1v0225500, lotjagi2g1v0382300, lotjagi1g1v0390500, lotjagi4g1v0032400, lotjagi4g1v0442100, lotjagi6g1v0355300, lotjagi1g1v0742200, lotjagi1g1v0082400, lotjagi3g1v0194800, lotjagi1g1v0167500, lotjagi5g1v0075100, lotjagi3g1v0082100, lotjagi2g1v0367700, lotjagi3g1v0381400, lotjagi1g1v0200100, lotjagi2g1v0072200, lotjagi3g1v0184000, lotjagi1g1v0525700, lotjagi2g1v0324700, lotjagi1g1v0765400,
lotjagi5g1v0041200, lotjagi6g1v0076800, lotjagi1g1v0693200, lotjagi3g1v0113600, lotjagi2g1v0205700, lotjagi1g1v0447000, lotjagi3g1v0525800, lotjagi2g1v0460600_lc, lotjagi1g1v0593500, lotjagi4g1v0177100, lotjagi4g1v0076600, lotjagi6g1v0150500, lotjagi1g1v0645600, lotjagi5g1v0289400, lotjagi1g1v0519600, lotjagi6g1v0308100, lotjagi4g1v0306800_lc, lotjagi2g1v0405600, lotjagi1g1v0502200, lotjagi6g1v0200200, lotjagi4g1v0419200, lotjagi4g1v0457300, lotjagi1g1v0312000, lotjagi6g1v0348200_lc, lotjagi6g1v0211200,
lotjagi4g1v0167900_lc, lotjagi1g1v0556400, lotjagi3g1v0528700, lotjagi1g1v0308000, lotjagi4g1v0441900, lotjagi4g1v0223200, lotjagi1g1v0635900, lotjagi2g1v0454400, lotjagi1g1v0520000, lotjagi3g1v0124700, lotjagi4g1v0454000, lotjagi3g1v0017600, lotjagi3g1v0511600, lotjagi2g1v0286700, lotjagi4g1v0158100, lotjagi5g1v0299100, lotjagi3g1v0343900, lotjagi2g1v0168500, lotjagi6g1v0272500, lotjagi1g1v0785400, lotjagi1g1v0052000, lotjagi6g1v0239900, lotjagi5g1v0112800, lotjagi2g1v0314000, lotjagi5g1v0348100,
lotjagi3g1v0315200, lotjagi1g1v0301500, lotjagi5g1v0091500, lotjagi4g1v0453500, lotjagi3g1v0134400, lotjagi3g1v0177000, lotjagi1g1v0739600_lc, lotjagi6g1v0270900, lotjagi5g1v0311300, lotjagi3g1v0492800, lotjagi6g1v0045500, lotjagi1g1v0478200, lotjagi6g1v0358000, lotjagi2g1v0421500, lotjagi2g1v0423900, lotjagi5g1v0250300, lotjagi4g1v0282000, lotjagi1g1v0764400, lotjagi1g1v0007500, lotjagi6g1v0209000, lotjagi6g1v0036000, lotjagi3g1v0254400, lotjagi1g1v0767700, lotjagi5g1v0168000_lc, lotjagi5g1v0034700,
lotjagi3g1v0458700, lotjagi4g1v0202900_lc, lotjagi3g1v0528100, lotjagi4g1v0319900, lotjagi4g1v0232200, lotjagi1g1v0142500, lotjagi2g1v0164300, lotjagi2g1v0418300, lotjagi3g1v0085200, lotjagi4g1v0218400, lotjagi1g1v0762600, lotjagi4g1v0350200, lotjagi4g1v0270000

Protein biosynthesis > aminoacyl-tRNA synthetase activities (58):
lotjagi6g1v0336000, lotjagi1g1v0529100, lotjagi3g1v0538600, lotjagi3g1v0067600, lotjagi4g1v0456100, lotjagi1g1v0688700, lotjagi2g1v0111300, lotjagi6g1v0104800, lotjagi3g1v0484200, lotjagi6g1v0249900, lotjagi3g1v0417100, lotjagi1g1v0409200, lotjagi6g1v0009800, lotjagi4g1v0454600, lotjagi2g1v0226700, lotjagi6g1v0240700, lotjagi2g1v0122700, lotjagi6g1v0153700, lotjagi4g1v0303500, lotjagi1g1v0067400_lc, lotjagi4g1v0219600, lotjagi1g1v0381500, lotjagi4g1v0259300, lotjagi4g1v0011900, lotjagi4g1v0302800,
lotjagi5g1v0235000, lotjagi5g1v0068500, lotjagi3g1v0075100, lotjagi5g1v0089800, lotjagi1g1v0339700, lotjagi1g1v0556500, lotjagi1g1v0247200_lc, lotjagi4g1v0442400, lotjagi3g1v0053200, lotjagi5g1v0338000, lotjagi5g1v0005200, lotjagi6g1v0022700, lotjagi2g1v0330900, lotjagi5g1v0278100, lotjagi2g1v0226400, lotjagi3g1v0268500, lotjagi5g1v0052700, lotjagi1g1v0551900, lotjagi5g1v0305000, lotjagi3g1v0068700, lotjagi5g1v0140500, lotjagi3g1v0527600, lotjagi4g1v0203000, lotjagi5g1v0029200, lotjagi4g1v0457900,
lotjagi1g1v0306500, lotjagi2g1v0318100, lotjagi3g1v0535700, lotjagi2g1v0226300, lotjagi3g1v0508200, lotjagi6g1v0171200, lotjagi3g1v0313900, lotjagi2g1v0456000

Protein biosynthesis > translation initiation (62):
lotjagi1g1v0028800, lotjagi1g1v0105300, lotjagi1g1v0137500, lotjagi1g1v0204800, lotjagi1g1v0345700, lotjagi1g1v0356800, lotjagi1g1v0372500, lotjagi1g1v0392400, lotjagi1g1v0400500, lotjagi1g1v0415200, lotjagi1g1v0485800, lotjagi1g1v0485900, lotjagi1g1v0530600, lotjagi1g1v0535000, lotjagi1g1v0544600, lotjagi1g1v0544800, lotjagi1g1v0682900, lotjagi1g1v0698800, lotjagi1g1v0742700, lotjagi1g1v0786800, lotjagi1g1v0799700, lotjagi2g1v0055800, lotjagi2g1v0109300, lotjagi2g1v0181500, lotjagi2g1v0237700_lc,
lotjagi2g1v0267200, lotjagi2g1v0336600, lotjagi3g1v0028100, lotjagi3g1v0070600, lotjagi3g1v0070800, lotjagi3g1v0112200, lotjagi3g1v0139600, lotjagi3g1v0149600, lotjagi3g1v0236900, lotjagi3g1v0390300, lotjagi3g1v0408700, lotjagi3g1v0420900, lotjagi3g1v0464100, lotjagi3g1v0498400, lotjagi4g1v0076900, lotjagi4g1v0262900, lotjagi4g1v0289300, lotjagi4g1v0320000, lotjagi4g1v0374900, lotjagi4g1v0392900, lotjagi5g1v0027000, lotjagi5g1v0135400, lotjagi5g1v0145300, lotjagi5g1v0284500, lotjagi5g1v0285400,
lotjagi5g1v0291500, lotjagi5g1v0309800, lotjagi6g1v0008200, lotjagi6g1v0034300, lotjagi6g1v0044400, lotjagi6g1v0071100, lotjagi6g1v0109800_lc, lotjagi6g1v0159400, lotjagi6g1v0201800, lotjagi6g1v0229800, lotjagi6g1v0314500, lotjagi6g1v0330800

Protein biosynthesis > translation elongation (27):
lotjagi1g1v0015400, lotjagi1g1v0186900, lotjagi1g1v0193500, lotjagi1g1v0321400, lotjagi1g1v0428200, lotjagi1g1v0575100, lotjagi1g1v0610600, lotjagi1g1v0614400, lotjagi1g1v0647100, lotjagi1g1v0711400, lotjagi2g1v0077000, lotjagi2g1v0101200, lotjagi2g1v0299200, lotjagi2g1v0448400, lotjagi3g1v0139100, lotjagi3g1v0222400, lotjagi3g1v0370000, lotjagi3g1v0370300, lotjagi3g1v0501800, lotjagi3g1v0526800, lotjagi4g1v0458900, lotjagi5g1v0106800, lotjagi5g1v0177900, lotjagi5g1v0263900, lotjagi5g1v0272000,
lotjagi5g1v0277100, lotjagi6g1v0187900

Protein biosynthesis > translation termination (1):
- lotjagi2g1v0349000

Protein biosynthesis > organelle machinery (209):
lotjagi1g1v0198100, lotjagi6g1v0069000, rps11, lotjagi3g1v0108300, lotjagi4g1v0056300, lotjagi6g1v0039200, lotjagi2g1v0250500, g9jlu3, lotjagi4g1v0397200, lotjagi1g1v0523400, lotjagi1g1v0623600_lc, lotjagi6g1v0106000, rpl32, lotjagi1g1v0551100, lotjagi2g1v0192200_lc, lotjagi2g1v0223300, lotjagi2g1v0220500, lotjagi1g1v0659700, lotjagi2g1v0322700, lotjagi3g1v0535600, lotjagi2g1v0192300_lc, lotjagi6g1v0081000, rps3, lotjagi2g1v0143100, q9b133,
lotjagi1g1v0410700_lc, lotjagi2g1v0076300, lotjagi3g1v0047700, lotjagi4g1v0228300, lotjagi3g1v0377600, lotjagi4g1v0387000, lotjagi3g1v0435200, lotjagi1g1v0253300, lotjagi4g1v0290500, lotjagi5g1v0167500, lotjagi1g1v0456600, lotjagi4g1v0084200, lotjagi1g1v0425900, lotjagi6g1v0305300, lotjagi4g1v0108000, lotjagi4g1v0437400_lc, lotjagi4g1v0396600, q9b1a1, lotjagi3g1v0388000, lotjagi4g1v0057800, g9jlt5, lotjagi4g1v0361000, lotjagi1g1v0487600, lotjagi3g1v0225700, lotjagi2g1v0064800,
lotjagi3g1v0052100, lotjagi1g1v0195400, g9jlv2, lotjagi6g1v0031100, lotjagi3g1v0466900, lotjagi1g1v0065500, lotjagi1g1v0608600, rps14, lotjagi5g1v0105600, lotjagi6g1v0283300, lotjagi6g1v0046400, lotjagi2g1v0237800, lotjagi1g1v0647700, g9jls5, lotjagi3g1v0233600, lotjagi6g1v0088200, lotjagi3g1v0352400, lotjagi2g1v0191300, lotjagi4g1v0271600, rpl36, lotjagi6g1v0344100, lotjagi3g1v0063200, lotjagi4g1v0271400, lotjagi3g1v0252500, lotjagi3g1v0134500,
lotjagi6g1v0362800, lotjagi3g1v0484300, lotjagi1g1v0302500, lotjagi2g1v0001100_lc, lotjagi4g1v0134900, lotjagi4g1v0289600, lotjagi1g1v0600400, lotjagi1g1v0194900, lotjagi6g1v0029600, lotjagi5g1v0223500_lc, lotjagi6g1v0032300, lotjagi1g1v0296300, lotjagi5g1v0163600, lotjagi5g1v0013200, lotjagi5g1v0339800, lotjagi6g1v0327000, lotjagi3g1v0199000, lotjagi6g1v0324200, lotjagi5g1v0349600, lotjagi1g1v0516200, lotjagi4g1v0345800, lotjagi5g1v0169700, lotjagi1g1v0405400, lotjagi6g1v0144300, lotjagi3g1v0548100,
g9jlu9, lotjagi1g1v0007400, q9b1h9, lotjagi3g1v0113900, lotjagi4g1v0156800, g9jls4, lotjagi3g1v0409300, lotjagi2g1v0322400, lotjagi6g1v0144700, lotjagi1g1v0557100, lotjagi3g1v0381100, lotjagi5g1v0280200, lotjagi6g1v0195600, rpl33, rps16, lotjagi3g1v0435100, lotjagi1g1v0065300, lotjagi3g1v0363900, lotjagi4g1v0358500, lotjagi3g1v0329300, lotjagi6g1v0262600, lotjagi2g1v0408700, lotjagi4g1v0441900, lotjagi1g1v0317500, lotjagi5g1v0240600,
lotjagi3g1v0358400, lotjagi5g1v0134400, lotjagi1g1v0345000_lc, g9jlu2, lotjagi3g1v0014800, lotjagi3g1v0067900, lotjagi3g1v0011000, lotjagi1g1v0060400, lotjagi1g1v0383300, lotjagi5g1v0015200, lotjagi4g1v0011300, lotjagi2g1v0419900, lotjagi4g1v0228100, rpl16, lotjagi5g1v0173000, lotjagi6g1v0002000, rps4, lotjagi1g1v0060600, lotjagi2g1v0116900, rps8, lotjagi5g1v0189700, lotjagi5g1v0051800, lotjagi3g1v0210400, lotjagi3g1v0045200, lotjagi4g1v0362400,
lotjagi5g1v0122400, lotjagi1g1v0488600, lotjagi4g1v0285600, lotjagi1g1v0752600, lotjagi3g1v0045100, rpl20, lotjagi5g1v0020300, lotjagi1g1v0550100, lotjagi4g1v0046300, lotjagi1g1v0727500, lotjagi2g1v0363300, lotjagi2g1v0237300, lotjagi4g1v0209900, lotjagi1g1v0768000, lotjagi3g1v0044500, lotjagi6g1v0189900, lotjagi1g1v0011400, lotjagi1g1v0569500, lotjagi1g1v0222600, lotjagi2g1v0237200, lotjagi3g1v0390400, lotjagi6g1v0290000, lotjagi1g1v0121500, lotjagi1g1v0748100, rpl14,
lotjagi3g1v0380200, lotjagi3g1v0142900, lotjagi1g1v0561700, lotjagi3g1v0010400, lotjagi1g1v0437500, lotjagi3g1v0040000, lotjagi3g1v0025300, q9b1k8, lotjagi3g1v0124900, rps15, rps19, lotjagi2g1v0229600_lc, rps2, lotjagi6g1v0218600, lotjagi1g1v0671600, lotjagi2g1v0087700, lotjagi1g1v0742200, lotjagi1g1v0061900, lotjagi5g1v0064000, lotjagi1g1v0427000, lotjagi1g1v0730600, lotjagi2g1v0229800_lc, lotjagi3g1v0287600, lotjagi6g1v0230500, lotjagi2g1v0158600,
lotjagi3g1v0364900, lotjagi6g1v0264400, lotjagi6g1v0266100, lotjagi6g1v0300500, lotjagi1g1v0557000, rps18, lotjagi1g1v0754900, lotjagi3g1v0018900, lotjagi2g1v0192000
